Receptor: insra
Organism: Danio rerio

Ligands in cell-cell communication lists:
1. ins (Insulin): listed by CellChatDB, ConnectomeDB2025; INSULIN signalling; secreted signaling; KEGG: mmu04910; KEGG: mmu04911; inferred from the human pair; PMID 24633815, 2550426
2. ahsg1: listed by ConnectomeDB2025; inferred from the human pair; PMID 7906861
3. igf2b: listed by ConnectomeDB2025; inferred from the human pair; PMID 9281335
4. insb: listed by CellChatDB; INSULIN signalling; secreted signaling; KEGG: mmu04910; KEGG: mmu04911; PMID 24633815
5. nampta: listed by CellChatDB; VISFATIN signalling; secreted signaling; PMID 28490838
6. si:dkey-145c18.2: listed by CellChatDB; VISFATIN signalling; secreted signaling; PMID 28490838
7. si:dkey-145c18.3: listed by CellChatDB; VISFATIN signalling; secreted signaling; PMID 28490838